Fatty acid biosynthesis in Octadecabacter antarcticus 307

Class: Lipid metabolism. Proteins placed by automatic annotation (unreviewed entries).

Member: enoyl-[acyl-carrier-protein] reductase (NADH) (EC 1.3.1.9). Genes: fabI1 (OAN307_c39760, M9R9S8), fabI2 (OAN307_c22190, M9RBR7)
  a 2,3-saturated acyl-[ACP] + NAD(+) = a (2E)-enoyl-[ACP] + NADH + H(+) [RHEA:10240]
Member: beta-ketoacyl-[acyl-carrier-protein] synthase III (EC 2.3.1.180). Genes: fabH (OAN307_c27360, M9R945)
  malonyl-[ACP] + acetyl-CoA + H(+) = 3-oxobutanoyl-[ACP] + CO2 + CoA [RHEA:12080]
Member: 3-hydroxyacyl-[acyl-carrier-protein] dehydratase (EC 4.2.1.59). Genes: fabA (OAN307_c39730, M9RG84)
  a (3R)-hydroxyacyl-[ACP] = a (2E)-enoyl-[ACP] + H2O [RHEA:13097]
Member: 3-oxoacyl-[acyl-carrier-protein] reductase (EC 1.1.1.100). Genes: fabG3 (OAN307_c28180, M9R9C7)
  a (3R)-hydroxyacyl-[ACP] + NADP(+) = a 3-oxoacyl-[ACP] + NADPH + H(+) [RHEA:17397]
Member: beta-ketoacyl-[acyl-carrier-protein] synthase I (EC 2.3.1.41); beta-ketoacyl-[acyl-carrier-protein] synthase II (EC 2.3.1.179). Genes: fabF2 (OAN307_c28150, M9RF12)
  a fatty acyl-[ACP] + malonyl-[ACP] + H(+) = a 3-oxoacyl-[ACP] + holo-[ACP] + CO2 [RHEA:22836]
  (9Z)-hexadecenoyl-[ACP] + malonyl-[ACP] + H(+) = 3-oxo-(11Z)-octadecenoyl-[ACP] + holo-[ACP] + CO2 [RHEA:55040]
Other members. Genes: OAN307_c07770 (M9R2P9), OAN307_c12750 (M9R2Z9), acpP (OAN307_c28170, M9R829)
